Selenocysteinyl-tRNA(Sec) biosynthesis in Priestia megaterium QM B1551

Class: Aminoacyl-tRNA biosynthesis. Proteins placed by automatic annotation (unreviewed entries).

Sub-pathway: L-seryl-tRNA(Sec) from L-serine and tRNA(Sec)
Step 1 of 1: serine--tRNA ligase (EC 6.1.1.11). Genes: serS (BMQ_0017, D5DUR9)
  tRNA(Sec) + L-serine + ATP = L-seryl-tRNA(Sec) + AMP + diphosphate + H(+) [RHEA:42580]
  tRNA(Ser) + L-serine + ATP = L-seryl-tRNA(Ser) + AMP + diphosphate + H(+) [RHEA:12292]
